Gut microbiome atlas model msp_0662: Nicotinate and nicotinamide metabolism
Organism: bacterium OL-1 (metagenomic species pangenome msp_0662)
18 reactions.
The model file names no subsystems; reactions are grouped by the subsystem or pathway that their identifiers have in BiGG, VMH, KEGG or MetaCyc, so a group may be only a fragment of its pathway.

1. NAD+ phosphohydrolase, EC 3.6.1.22, 3.6.1.9
   H2O + NAD → AMP + Nicotinamide ribonucleotide  (cytosol)

2. ATP:nicotinamide-nucleotide adenylyltransferase, EC 2.7.7.1, 2.7.7.18
   ATP + Nicotinamide ribonucleotide ⇌ NAD + PPi  (cytosol)

3. Nicotinamide-D-ribonucleotide amidohydrolase, EC 3.5.1.42
   H2O + Nicotinamide ribonucleotide → NH3 + Nicotinate ribonucleotide  (cytosol)

4. Nicotinate D-ribonucleotide:pyrophosphate phosphoribosyltransferase, EC 2.4.2.11
   PPi + Nicotinate ribonucleotide ⇌ H+ + PRPP + Niacin  (cytosol)

5. Nicotinate-nucleotide:pyrophosphate phosphoribosyltransferase, EC 2.4.2.19
   CO2 + PPi + Nicotinate ribonucleotide ⇌ 2 H+ + PRPP + Quinolinate  (cytosol)

6. Nicotinate D-ribonucleoside:orthophosphate ribosyltransferase, EC 2.4.2.1
   Phosphate + Nicotinate D-ribonucleoside ⇌ Niacin + Ribose 1-phosphate  (cytosol)

7. N-Ribosylnicotinamide:orthophosphate ribosyltransferase, EC 2.4.2.1
   Phosphate + N-Ribosylnicotinamide ⇌ Nicotinamide + Ribose 1-phosphate  (cytosol)

8. ATP:nicotinamide-nucleotide adenylyltransferase, EC 2.7.7.1, 2.7.7.18
   ATP + Nicotinate ribonucleotide ⇌ PPi + Deamido-NAD  (cytosol)

9. Deamino-NAD+:ammonia ligase (AMP-forming), EC 6.3.1.5
   ATP + NH3 + Deamido-NAD → NAD + PPi + AMP  (cytosol)

10. Deamido-NAD+:L-glutamine amido-ligase (AMP-forming), EC 6.3.5.1
   H2O + ATP + L-Glutamine + Deamido-NAD → NAD + PPi + AMP + L-Glutamate  (cytosol)

11. Deamino-NAD+ nucleotidohydrolase, EC 3.6.1.9, 3.6.1.22
   H2O + Deamido-NAD → AMP + Nicotinate ribonucleotide  (cytosol)

12. Nicotinate D-ribonucleotide phosphohydrolase, EC 3.1.3.5
   H2O + Nicotinate ribonucleotide → Phosphate + H+ + Nicotinate D-ribonucleoside  (cytosol)

13. Nicotinamide ribonucleotide phosphohydrolase, EC 3.1.3.5
   H2O + Nicotinamide ribonucleotide → Phosphate + H+ + N-Ribosylnicotinamide  (cytosol)

14. ATP:NAD+ 2'-phosphotransferase, EC 2.7.1.23
   ATP + NAD → NADP + ADP  (cytosol)

15. L-aspartate oxidase, EC 1.4.3.16
   O2 + L-Aspartate → H2O2 + H+ + Iminoaspartate  (cytosol)

16. quinolinate synthase, EC 2.5.1.72
   Glycerone-phosphate + Iminoaspartate → 2 H2O + Phosphate + H+ + Quinolinate  (cytosol)

17. nicotinate:NADP+ 6-oxidoreductase (hydroxylating), EC 1.17.1.5
   NADPH + H+ + 6-Hydroxynicotinate → H2O + NADP + Niacin  (cytosol)

18. 2,3-Dimethylmalate hydro-lyase, EC 4.2.1.85
   2,3-Dimethylmalate ⇌ H2O + Dimethylmaleic acid  (cytosol)